One subsystem of Gut microbiome atlas model msp_1374, a genome-scale metabolic model of unclassified Clostridiales 2 (metagenomic species pangenome msp_1374): 3 reactions.
The model file names no subsystems; reactions are grouped by the subsystem or pathway that their identifiers have in BiGG, VMH, KEGG or MetaCyc, so a group may be only a fragment of its pathway.

reaction | equation | compartment | EC | gene rule | PMID
ATP:D-glucose 6-phosphotransferase | ATP + D-Glucose → ADP + D-glucose-6-phosphate | cytosol | 2.7.1.1, 2.7.1.2 | - | -
myo-Inositol:NAD+ 2-oxidoreductase | NADH + H+ + 2-Inosose → NAD + L-Inositol | cytosol | 1.1.1.18 | - | -
1D-myo-Inositol 3-phosphate phosphahydrolase | H2O + Inositol 3-phosphate → Phosphate + H+ + L-Inositol | cytosol | 3.1.3.25 | - | -

Subsystem: Streptomycin biosynthesis